Glyoxylate cycle in Saccharopolyspora rhizosphaerae

Class: Carbohydrate metabolism. Proteins placed by automatic annotation (unreviewed entries).

Sub-pathway: (S)-malate from isocitrate
Step 2 of 2: malate synthase (EC 2.3.3.9). Genes: aceB (EIL87_24895, A0A3R8V9C1)
  glyoxylate + acetyl-CoA + H2O = (S)-malate + CoA + H(+) [RHEA:18181]
